Pathway: Two-component system - Brucella sp. 2002734562
KEGG pathway bru02020
Organism: Brucella sp. 2002734562 (Prokaryotes > Bacteria > Alphaproteobacteria > Brucella)
Genes are placed on KEGG's reference pathway by orthology. The organism may not use every step.
Class: Environmental Information Processing > Signal transduction

Two-component signal transduction systems enable bacteria to sense, respond, and adapt to changes in their environment or in their intracellular state. Each two-component system consists of a sensor protein-histidine kinase (HK) and a response regulator (RR). In the prototypical two-component pathway, the sensor HK phosphorylates its own conserved His residue in response to a signal(s) in the environment. Subsequently, the phosphoryl group of HK is transferred onto a specific Asp residue on the RR. The activated RR can then effect changes in cellular physiology, often by regulating gene expression. Two-component pathways thus often enable cells to sense and respond to stimuli by inducing changes in transcription.

Interactions and regulation (reference wiring, genes placed by orthology)
Orthophosphate is linked to BFS01_01570 [phoR] (relation type not given).
BFS01_01570 [phoR] activates BFS01_10215 [phoB] by phosphorylation.
BFS01_10215 [phoB] induces expression of BFS01_05810 [ALP].
BFS01_01765 [narL] induces expression of BFS01_14615 [narG], BFS01_14620 [narH], BFS01_14625 [narJ] and BFS01_14630 [narI].
Potassium cation is linked to BFS01_07310 [envZ] (relation type not given).
BFS01_07310 [envZ] activates BFS01_07305 [ompR] by phosphorylation.
BFS01_00670 [glnD] activates BFS01_04880 [glnB].
BFS01_04880 [glnB] activates BFS01_05435 [glnL].
BFS01_05435 [glnL] activates BFS01_05430 [glnG] by phosphorylation.
BFS01_05430 [glnG] induces expression of BFS01_04875 [glnA]/BFS01_12645 [glnA]/BFS01_12800 [glnA].
Nitrogen is linked to BFS01_05435 [glnL] and BFS01_05425 [ntrY] (relation type not given).
BFS01_05425 [ntrY] activates BFS01_05420 [ntrX] by phosphorylation.
BFS01_09970 [chvG] activates BFS01_09965 [chvI] by phosphorylation.
BFS01_02850 [divJ] activates BFS01_13355 [pleD] and BFS01_13350 [divK] by phosphorylation.
BFS01_13350 [divK] activates BFS01_03045 [pleC].
BFS01_13350 [divK] indirectly inhibits BFS01_05045 [cckA].
BFS01_05045 [cckA] activates BFS01_07665 [chpT] by phosphorylation.
BFS01_07665 [chpT] inhibits BFS01_10620 [cpdR] by phosphorylation.
BFS01_07665 [chpT] activates BFS01_07670 [ctrA] by phosphorylation.
BFS01_03045 [pleC] activates BFS01_13355 [pleD] by phosphorylation.
BFS01_13355 [pleD] is linked to 3',5'-Cyclic diGMP (relation type not given).
BFS01_00620 [regB] activates BFS01_00635 [regA] by phosphorylation.
BFS01_00635 [regA] induces expression of BFS01_00180 [CYC]/BFS01_11205 [CYC], BFS01_07415 [UQCRFS1], BFS01_07410 [CYTB], BFS01_07405 [CYC1], BFS01_01870 [ccoN], BFS01_01865 [ccoO], BFS01_01860 [ccoQ], BFS01_01855 [ccoP], BFS01_13835 [cydA], BFS01_13830 [cydB] and BFS01_13825 [cydX].

Genes
BFS01_01570: two-component sensor histidine kinase [K07636; EC 2.7.13.3]
BFS01_10215: phosphate regulon transcriptional regulatory protein PhoB [K07657]
BFS01_05810: alkaline phosphatase [K01077; EC 3.1.3.1]
BFS01_10190: phosphonate ABC transporter substrate-binding protein [K02040]
BFS01_07310: two-component sensor histidine kinase [K07638; EC 2.7.13.3]
BFS01_07305: DNA-binding response regulator [K07659]
BFS01_03020: serine peptidase [K04771; EC 3.4.21.107]
BFS01_06715: serine protease [K04771; EC 3.4.21.107]
BFS01_12395: efflux transporter periplasmic adaptor subunit [K07799]
BFS01_15635: flagellin [K02406]
BFS01_11005: flagellar motor stator protein MotA [K02556]
BFS01_03830: heme A synthase [K02259; EC 1.17.99.9]
BFS01_00005: chromosomal replication initiation protein DnaA [K02313]
BFS01_13480: lysylphosphatidylglycerol synthetase [K14205; EC 2.3.2.3]
BFS01_09970: histidine kinase [K14980; EC 2.7.13.3]
BFS01_09965: DNA-binding response regulator [K14981]
BFS01_11185: aldolase [K01644; EC 4.1.3.34]
BFS01_12095: ATP-binding protein [K01644; EC 4.1.3.34]
BFS01_01765: DNA-binding response regulator [K07684]
BFS01_14615: nitrate reductase subunit alpha [K00370; EC 1.7.5.1, 1.7.99.-]
BFS01_14620: nitrate reductase subunit beta [K00371; EC 1.7.5.1, 1.7.99.-]
BFS01_14630: respiratory nitrate reductase subunit gamma [K00374; EC 1.7.5.1, 1.7.99.-]
BFS01_14625: nitrate reductase molybdenum cofactor assembly chaperone [K00373]
BFS01_00670: [protein-PII] uridylyltransferase [K00990; EC 2.7.7.59]
BFS01_04880: transcriptional regulator [K04751]
BFS01_05435: two-component sensor histidine kinase [K07708; EC 2.7.13.3]
BFS01_05430: nitrogen regulation protein NR(I) [K07712]
BFS01_04875: type I glutamate--ammonia ligase [K01915; EC 6.3.1.2]
BFS01_12645: glutamine synthetase [K01915; EC 6.3.1.2]
BFS01_12800: glutamine synthetase [K01915; EC 6.3.1.2]
BFS01_05425: PAS domain-containing sensor histidine kinase [K13598; EC 2.7.13.3]
BFS01_05420: sigma-54-dependent Fis family transcriptional regulator [K13599]
BFS01_08475: acetyl-CoA acetyltransferase [K00626; EC 2.3.1.9]
BFS01_12510: acetyl-CoA acetyltransferase [K00626; EC 2.3.1.9]
BFS01_14120: acetyl-CoA acetyltransferase [K00626; EC 2.3.1.9]
BFS01_00735: RNA polymerase sigma-54 factor [K03092]
BFS01_03045: PAS domain-containing sensor histidine kinase [K07716; EC 2.7.13.3]
BFS01_13355: PleD family two-component system response regulator [K02488; EC 2.7.7.65]
BFS01_02850: PAS domain-containing sensor histidine kinase [K11357; EC 2.7.13.3]
BFS01_13350: two-component system response regulator [K11443]
BFS01_05045: hybrid sensor histidine kinase/response regulator [K13587; EC 2.7.13.3]
BFS01_07665: histidine phosphotransferase [K13588]
BFS01_07670: DNA-binding response regulator [K13584]
BFS01_10620: MFS transporter [K13589]
BFS01_01780: ABC transporter substrate-binding protein [K11688]
BFS01_01770: C4-dicarboxylate ABC transporter [K11689]
BFS01_01775: C4-dicarboxylate ABC transporter [K11690]
BFS01_14440: glutaminase [K01425; EC 3.5.1.2]
BFS01_00620: two-component sensor histidine kinase [K15011; EC 2.7.13.3]
BFS01_00635: two-component system response regulator [K15012]
BFS01_07415: ubiquinol-cytochrome c reductase iron-sulfur subunit [K00411; EC 7.1.1.8]
BFS01_07410: cytochrome B [K00412]
BFS01_07405: ribosomal protein P2 [K00413]
BFS01_00180: cysteine desulfurase [K08738]
BFS01_11205: cytochrome C [K08738]
BFS01_01870: cytochrome-c oxidase, cbb3-type subunit I [K00404; EC 7.1.1.9]
BFS01_01865: cytochrome-c oxidase, cbb3-type subunit II [K00405]
BFS01_01860: nitrogen fixation protein FixQ [K00407]
BFS01_01855: cytochrome-c oxidase, cbb3-type subunit III [K00406]
BFS01_13835: cytochrome d terminal oxidase subunit 1 [K00425; EC 7.1.1.7]
BFS01_13830: cytochrome d ubiquinol oxidase subunit II [K00426; EC 7.1.1.7]
BFS01_13825: cyd operon protein YbgT [K00424; EC 7.1.1.7]
BFS01_04585: transporter [K12340]
BFS01_03815: sugar ABC transporter substrate-binding protein [K01991]
BFS01_14170: sugar ABC transporter substrate-binding protein [K01991]
BFS01_00380: protein tyrosine phosphatase [K25307; EC 3.1.3.48]

Compounds on the reference map, across all species
Oxygen; Orthophosphate; L-Glutamate; D-Glucose; Manganese; Oxaloacetate; Zinc cation; Succinate; L-Aspartate; L-Glutamine; Copper; Nitrite; D-Glucose 6-phosphate; Fumarate; (S)-Malate; Citrate; Acetoacetate; CO; Potassium cation; Nitrate; Hydrogen; Nickel; Magnesium cation; Ubiquinone; Nitric oxide; L-Noradrenaline; Nitrogen; L-Adrenaline; Menaquinone; L-Fucose; Trimethylamine N-oxide; Bacitracin; Tetrathionate; (3R)-3-Hydroxydodecanoyl-[acyl-carrier protein]; 2-Demethylmenaquinone; Fe-enterobactin; Vancomycin; Lead; Polymyxin B; N-(3-(S)-Hydroxybutyryl)homoserine lactone; 3-Hydroxy-palmitic acid methyl ester; Ramoplanin A2; Colistin sulfate; Fe3+; AI-2; 3',5'-Cyclic diGMP; CAI-1; 12-Methyltetradecanoic acid; cis-11-Methyl-2-dodecenoic acid; AIP-1; CSP; AIP-2; AIP-3; AIP-4; AgrD1 peptide

Related pathways
Oxidative phosphorylation; Peptidoglycan biosynthesis; Nitrogen metabolism; Bacterial chemotaxis; Flagellar assembly; Bacterial secretion system
